Pathway: Porphyrin metabolism - Otariodibacter oris
KEGG pathway ooi00860
Organism: Otariodibacter oris (Prokaryotes > Bacteria > other Gammaproteobacteria > Otariodibacter)
Genes are placed on KEGG's reference pathway by orthology. The organism may not use every step.
Class: Metabolism > Metabolism of cofactors and vitamins

[Heme biosynthesis, plants and bacteria, glutamate => heme (module M00121, complete in this genome)]
1) L-Glutamate => L-Glutamyl-tRNA(Glu). tRNA(Glu) + L-Glutamate + ATP <=> L-Glutamyl-tRNA(Glu) + Diphosphate + AMP (R05578, EC 6.1.1.17). Catalysed by glutamyl-tRNA synthetase: A6A10_08130.
2) L-Glutamyl-tRNA(Glu) => (S)-4-Amino-5-oxopentanoate. L-Glutamyl-tRNA(Glu) + NADPH + H+ <=> (S)-4-Amino-5-oxopentanoate + tRNA(Glu) + NADP+ (R04109, EC 1.2.1.70). Catalysed by glutamyl-tRNA reductase: A6A10_07495.
3) (S)-4-Amino-5-oxopentanoate => 5-Aminolevulinate. 5-Aminolevulinate <=> (S)-4-Amino-5-oxopentanoate (R02272, EC 5.4.3.8). Catalysed by glutamate-1-semialdehyde 2,1-aminomutase: A6A10_01385.
4) 5-Aminolevulinate => Porphobilinogen. 2 5-Aminolevulinate <=> Porphobilinogen + 2 H2O (R00036, EC 4.2.1.24). Catalysed by porphobilinogen synthase: A6A10_08885.
5) Porphobilinogen => Hydroxymethylbilane. 4 Porphobilinogen + H2O <=> Hydroxymethylbilane + 4 Ammonia (R00084, EC 2.5.1.61). Catalysed by hydroxymethylbilane synthase: A6A10_04030.
6) Hydroxymethylbilane => Uroporphyrinogen III. Hydroxymethylbilane <=> Uroporphyrinogen III + H2O (R03165, EC 4.2.1.75). Catalysed by uroporphyrinogen-III synthase: A6A10_04035.
7) Uroporphyrinogen III => Coproporphyrinogen III. Uroporphyrinogen III <=> Coproporphyrinogen III + 4 CO2 (R03197, EC 4.1.1.37). Catalysed by uroporphyrinogen decarboxylase: A6A10_07230.
8) Coproporphyrinogen III => Protoporphyrinogen IX. Coproporphyrinogen III + 2 S-Adenosyl-L-methionine <=> Protoporphyrinogen IX + 2 CO2 + 2 L-Methionine + 2 5'-Deoxyadenosine (R06895, EC 1.3.98.3). Catalysed by oxygen-independent coproporphyrinogen III oxidase: A6A10_01970.
9) Protoporphyrinogen IX => Protoporphyrin. Protoporphyrinogen IX + 3 Quinone <=> Protoporphyrin + 3 Hydroquinone (R09489, EC 1.3.5.3). Catalysed by menaquinone-dependent protoporphyrinogen oxidase: A6A10_00765.
10) Protoporphyrin => Heme. Protoporphyrin + Fe2+ <=> Heme + 2 H+ (R00310, EC 4.98.1.1). Catalysed by protoporphyrin/coproporphyrin ferrochelatase: A6A10_08535.

[Further reactions]
Uroporphyrinogen III => Precorrin 2. 2 S-Adenosyl-L-methionine + Uroporphyrinogen III <=> 2 S-Adenosyl-L-homocysteine + Precorrin 2 (R03194, EC 2.1.1.107). Catalysed by uroporphyrin-III C-methyltransferase: A6A10_04040.
Coproporphyrin III => Fe-coproporphyrin III. Fe-coproporphyrin III + 2 H+ <=> Coproporphyrin III + Fe2+ (R11329, EC 4.99.1.9). Catalysed by protoporphyrin/coproporphyrin ferrochelatase: A6A10_08535.
Uroporphyrinogen I => Coproporphyrinogen I. Uroporphyrinogen I <=> Coproporphyrinogen I + 4 CO2 (R04972, EC 4.1.1.37). Catalysed by uroporphyrinogen decarboxylase: A6A10_07230.

[Modules complete in this genome]
Heme biosynthesis, plants and bacteria, glutamate => heme (M00121)
